Starch and sucrose metabolism - Sphaerotilus sulfidivorans
KEGG pathway snn00500
Organism: Sphaerotilus sulfidivorans (Prokaryotes > Bacteria > Betaproteobacteria > Sphaerotilus)
Projected from a reference pathway through KEGG orthologs, so not all of it need apply to this organism.
Class: Metabolism > Carbohydrate metabolism

Glycogen biosynthesis, glucose-1P => glycogen/starch (module M00854, complete in this genome)
1. D-Glucose 1-phosphate => UDP-glucose. UTP + D-Glucose 1-phosphate <=> Diphosphate + UDP-glucose (R00289, EC 2.7.7.9). Catalysed by UTP--glucose-1-phosphate uridylyltransferase: galU (EWH46_03355), galU (EWH46_02065).
2. UDP-glucose => Amylose. Reaction R00292. No gene is listed for this step.
3. From the substrate of step 1: D-Glucose 1-phosphate => ADP-glucose. ATP + D-Glucose 1-phosphate <=> Diphosphate + ADP-glucose (R00948, EC 2.7.7.27). Catalysed by glucose-1-phosphate adenylyltransferase: glgC (EWH46_08595).
4. ADP-glucose => Amylose. ADP-glucose + Amylose <=> ADP + Amylose (R02421, EC 2.4.1.21). Catalysed by starch synthase: glgA (EWH46_08600).
5. Amylose <=> Starch (R02110, EC 2.4.1.18). Catalysed by 1,4-alpha-glucan branching enzyme: glgB (EWH46_08580).

Glycogen degradation, glycogen => glucose-6P (module M00855, partly present)
1. Starch => D-Glucose 1-phosphate. Starch + Orthophosphate <=> Amylose + D-Glucose 1-phosphate (R02111, EC 2.4.1.1). Catalysed by glycogen phosphorylase: EWH46_08605; glycogen debranching enzyme: glgX (EWH46_08585).
2. D-Glucose 1-phosphate <=> D-Glucose 6-phosphate (R08639, EC 5.4.2.2). Catalysed by phosphoglucomutase: EWH46_08590.

Further reactions
* D-Glucose 1-phosphate => CDP-glucose. CTP + D-Glucose 1-phosphate <=> Diphosphate + CDP-glucose (R00956, EC 2.7.7.33). Catalysed by glucose-1-phosphate cytidylyltransferase: EWH46_02820.
* D-Glucose => D-Glucose 6-phosphate. ATP + D-Glucose <=> ADP + D-Glucose 6-phosphate (R00299, EC 2.7.1.2). Catalysed by glucokinase: EWH46_10160.
* D-Glucose 6-phosphate <=> D-Fructose 6-phosphate (R00771, EC 5.3.1.9). Catalysed by glucose-6-phosphate isomerase: EWH46_13685.
* Cellulose => Cellodextrin. Cellulose + H2O <=> Cellulose + Cellodextrin (R11307, EC 3.2.1.4). Catalysed by endoglucanase: EWH46_01245.
* Cellodextrin <=> Cellobiose (R11308, EC 3.2.1.4). Catalysed by endoglucanase: EWH46_01245.
* Starch <=> Dextrin + Maltose (R02112, EC 3.2.1.1). Catalysed by alpha-amylase: EWH46_08625.
* Maltose => D-Glucose. Maltose + H2O <=> 2 D-Glucose (R00028, EC 3.2.1.20). Catalysed by alpha-glucosidase: EWH46_08575, EWH46_12665.
* Dextrin => D-Glucose. Dextrin + H2O <=> D-Glucose + Dextrin (R01791, EC 3.2.1.10). Catalysed by oligo-1,6-glucosidase: EWH46_12655.
* Maltodextrin => Maltose. Maltodextrin + H2O <=> Maltose (R11262, EC 3.2.1.1). Catalysed by alpha-amylase: EWH46_08625.
* Sucrose => D-Glucose + D-Fructose. Sucrose + H2O <=> D-Fructose + D-Glucose (R00801, EC 3.2.1.10, 3.2.1.20). Catalysed by oligo-1,6-glucosidase: EWH46_12655; alpha-glucosidase: EWH46_08575, EWH46_12665.
* D-Fructose => D-Fructose 6-phosphate. ATP + D-Fructose <=> ADP + D-Fructose 6-phosphate (R00760, EC 2.7.1.4). Catalysed by fructokinase: EWH46_08200.
* Sucrose => D-Fructose + Amylose. Sucrose + Amylose <=> D-Fructose + Amylose (R01823, EC 2.4.1.4). Catalysed by amylosucrase: EWH46_12650.
* Isomaltose => D-Glucose. Isomaltose + H2O <=> alpha-D-Glucose + D-Glucose (R01718, EC 3.2.1.10). Catalysed by oligo-1,6-glucosidase: EWH46_12655.
* UDP-glucose => Cellulose. UDP-glucose + Cellulose <=> UDP + Cellulose (R02889, EC 2.4.1.12). Catalysed by cellulose synthase (UDP-forming): EWH46_12615.

Modules complete in this genome
* Glycogen biosynthesis, glucose-1P => glycogen/starch (M00854)
